Exopolysaccharide biosynthesis - Haloterrigena alkaliphila
KEGG pathway hakz00543
Organism: Haloterrigena alkaliphila (Prokaryotes > Archaea > Methanobacteriota > Haloterrigena)
Derived from the reference map by orthology, which does not show that the pathway is active here.
Class: Metabolism > Glycan biosynthesis and metabolism

## Genes
  cysE (J0X25_06475): serine O-acetyltransferase [K00640; EC 2.3.1.30]
